MapMan bin: Lipid metabolism > glycerolipid biosynthesis > phosphatidylethanolamine
Species: Oropetium thomaeum
Database: MapMan bin assignment (PLAZA 5.0)
Identifier: 5.2.4
Parent bin: Lipid metabolism > glycerolipid biosynthesis
Child terms with annotated genes: Lipid metabolism > glycerolipid biosynthesis > phosphatidylethanolamine > CDP-ethanolamine pathway (6); Lipid metabolism > glycerolipid biosynthesis > phosphatidylethanolamine > extramitochondrial phosphatidylserine decarboxylation pathway (1); Lipid metabolism > glycerolipid biosynthesis > phosphatidylethanolamine > mitochondrial phosphatidylserine decarboxylation pathway (5); Lipid metabolism > glycerolipid biosynthesis > phosphatidylethanolamine > lyso-phosphatidylethanolamine acyltransferase (LPEAT) (3)

Lipid metabolism > glycerolipid biosynthesis > phosphatidylethanolamine > CDP-ethanolamine pathway (6):
Ot_Chr2_g22104, Ot_Chr2_g05796, Ot_Chr1_g11390, Ot_Chr2_gn32544, Ot_Chr1_g14177, Ot_Chr9_g13956

Lipid metabolism > glycerolipid biosynthesis > phosphatidylethanolamine > extramitochondrial phosphatidylserine decarboxylation pathway (1):
Ot_Chr3_g10001

Lipid metabolism > glycerolipid biosynthesis > phosphatidylethanolamine > mitochondrial phosphatidylserine decarboxylation pathway (5):
Ot_Chr2_g05524, Ot_Chr2_gn33093, Ot_Chr4_g25854, Ot_Chr4_g27128, Ot_Chr6_g01818

Lipid metabolism > glycerolipid biosynthesis > phosphatidylethanolamine > lyso-phosphatidylethanolamine acyltransferase (LPEAT) (3):
Ot_Chr2_g16358, Ot_Chr5_g05345, Ot_Chr3_g22878
